MapMan bin: Phytohormone action > signalling peptides > NCRP (non-cysteine-rich-peptide) category > DVL/ROT-peptide activity
Species: Malus domestica
Database: MapMan bin assignment (PLAZA 5.0)
Identifier: 11.10.1.6
Parent bin: Phytohormone action > signalling peptides > NCRP (non-cysteine-rich-peptide) category
Child terms with annotated genes: Phytohormone action > signalling peptides > NCRP (non-cysteine-rich-peptide) category > DVL/ROT-peptide activity > DVL/RTFL-precursor polypeptide (14)

Phytohormone action > signalling peptides > NCRP (non-cysteine-rich-peptide) category > DVL/ROT-peptide activity > DVL/RTFL-precursor polypeptide (14):
- MD07G1201200
- MD09G1171200
- MD07G1170600
- MD01G1103800
- MD09G1083800
- MD02G1122600
- MD11G1096600
- MD04G1094700
- MD13G1046500
- MD01G1136300
- MD16G1048200
- MD03G1087500
- MD12G1114900
- MD02G1062300
